(S)-allantoin degradation in Paenibacillus apii

Class: Nitrogen metabolism. Proteins placed by automatic annotation (unreviewed entries).

Sub-pathway: allantoate from (S)-allantoin
Step 1 of 1: allantoinase (EC 3.5.2.5). Genes: allB (G5B47_08775, A0A6M1PGX0)
  (S)-allantoin + H2O = allantoate + H(+) [RHEA:17029]
